Erythrocytes take up oxygen and release carbon dioxide

Organism: Bos taurus
Source: Reactome R-BTA-1247673; GO: bicarbonate transport (GO:0015701)

Inferred computationally, by protein orthology, from the curated human pathway; names of forms and residue numbers follow that pathway's proteins.

Parent pathway: O2/CO2 exchange in erythrocytes

PMID: 16679072, 19879980, 15491402

Steps, following the curated links (steps without a link are placed after those that make their inputs):

Step 1. SLC4A1 exchanges cytosolic Cl- for extracellular HCO3-
Reaction: Cl- [cytosol] + HCO3- [extracellular region] -> HCO3- [cytosol] + Cl- [extracellular region]
Catalysed by: SLC4A1 dimer [plasma membrane], solute:inorganic anion antiporter activity
Where:
  HCO3- = hydrogencarbonate
  SLC4A1 dimer = complex of 2 F6QPG2
PMID: 8972395, 11606574, 12933803
Leads to: step 4

Step 2. H+ + HCO3- -> H2O + CO2
Reaction: H+ + HCO3- -> H2O + CO2
Compartment: extracellular region
Catalysed by: CA4:Zn2+ [plasma membrane], carbonate dehydratase activity (EC 4.2.1.1)
Where:
  CA4:Zn2+ = complex of Zn2+, N-seryl-glycosylphosphatidylinositolethanolamine-CA4
  N-seryl-glycosylphosphatidylinositolethanolamine-CA4: with N-seryl-glycosylphosphatidylinositolethanolamine at 284
PMID: 1311094, 15501038, 2111324, 9336012, 10090333, 9054574
Follows, from another pathway: SLC4A1 exchanges cytosolic HCO3- for extracellular Cl- (in Erythrocytes take up carbon dioxide and release oxygen)

Step 3. Haldane Effect
Reaction: 4 O2 + Protonated Carbamino DeoxyHbA -> OxyHbA + 4 H+ + 4 CO2
Compartment: cytosol
Where:
  Protonated Carbamino DeoxyHbA = complex of 2 Protonated Carbamino Hemoglobin beta: ferroheme b, 2 Protonated Carbamino Hemoglobin alpha:ferroheme b
  Protonated Carbamino Hemoglobin beta: ferroheme b = complex of ferroheme, CO-H+-HBB
  ferroheme = ferroheme b(2-)
  CO-H+-HBB: with carboxylated residue at 2, protonated residue
  Protonated Carbamino Hemoglobin alpha:ferroheme b = complex of CO-H+-HBA1 (HBA), ferroheme
  CO-H+-HBA1 (HBA): with carboxylated residue at 2, protonated residue
  OxyHbA = complex of 2 Hemoglobin beta:ferroheme b:oxygen, 2 Hemoglobin alpha:ferroheme b:oxygen
  Hemoglobin beta:ferroheme b:oxygen = complex of HBB, ferroheme, O2
  Hemoglobin alpha:ferroheme b:oxygen = complex of ferroheme, O2, HBA1
PMID: 3119859, 1395, 4203704, 2506737, 20162361, 6417382, 16994616, 4514311, 4975618, 7541176, 3938604
Leads to: step 4, step 5, step 6

Step 4. CA1:Zn2+,CA2:Zn2+ dehydrate HCO3- to CO2
Reaction: HCO3- + H+ -> H2O + CO2
Compartment: cytosol
Catalysed by: CA1:Zn2+,CA2:Zn2+, carbonate dehydratase activity (EC 4.2.1.1)
Where:
  CA1:Zn2+,CA2:Zn2+ = any of CA1:Zn2+, CA2:Zn2+
  CA1:Zn2+ = complex of CA1, Zn2+
  CA2:Zn2+ = complex of CA2, Zn2+
PMID: 234739, 9336012, 6819139, 1554744, 6433979, 4994926, 6407977, 3080418
Leads to: step 5, step 6

Step 5. RHAG transports CO2 from cytosol to extracellular region
Reaction: CO2 [cytosol] -> CO2 [extracellular region]
Catalysed by: RHAG [plasma membrane], carbon dioxide transmembrane transporter activity
PMID: 19273840, 16563834, 17712059

Step 6. AQP1 tetramer transports CO2 from cytosol to extracellular region
Reaction: CO2 [cytosol] -> CO2 [extracellular region]
Catalysed by: AQP1 tetramer [plasma membrane], carbon dioxide transmembrane transporter activity
Where:
  AQP1 tetramer = complex of 4 AQP1
PMID: 9486145, 12754312, 19273840, 16563834, 17012249

Genes (8): AQP1, CA1, CA2, CA4, F6QPG2, HBA, HBB, RHAG